# Neomycin, kanamycin and gentamicin biosynthesis - Aptenodytes forsteri (emperor penguin)
KEGG pathway afor00524
Organism: Aptenodytes forsteri (emperor penguin) (Eukaryotes > Animals > Birds > other Neoaves)
The steps and any description are KEGG's general ones. This genome's genes are matched to them by orthology.
Only part of this genome's gene assignments is listed here.
Class: Metabolism > Biosynthesis of other secondary metabolites

[Reactions]
  D-Glucose => D-Glucose 6-phosphate. ATP + D-Glucose <=> ADP + D-Glucose 6-phosphate (R00299, EC 2.7.1.1, 2.7.1.2). Catalysed by hexokinase: 103894409, HK3 (103904523), HKDC1 (103908207), 103908208; glucokinase: GCK (103904193).
